Organism: Thiopseudomonas denitrificans. Proteins placed by automatic annotation (unreviewed entries).

Sub-pathway: (S)-malate from isocitrate
Step 2 of 2: malate synthase (EC 2.3.3.9). Genes: glcB (DFQ45_1155, A0A4R6TW07)
  glyoxylate + acetyl-CoA + H2O = (S)-malate + CoA + H(+) [RHEA:18181]

Pathway: glyoxylate cycle (carbohydrate metabolism) in Thiopseudomonas denitrificans.
